MapMan bin: Protein homeostasis > ubiquitin-proteasome system > N-degron pathways > Pro/N-degron pathway > GID ubiquitination complex > ubiquitin-conjugating component GID3
Species: Oropetium thomaeum
Database: MapMan bin assignment (PLAZA 5.0)
Identifier: 19.2.1.3.1.3
Parent bin: Protein homeostasis > ubiquitin-proteasome system > N-degron pathways > Pro/N-degron pathway > GID ubiquitination complex

Genes assigned to this bin (2):
- Ot_Chr4_g00081
- Ot_Chr1_g19980
